Organism: Sequoiadendron giganteum
Source: MapMan bin assignment (PLAZA 5.0)

Genes assigned to this bin (2):
- SEGI_28714
- SEGI_32570

MapMan bin: Protein modification > phosphorylation > TKL protein kinase superfamily > LRR-X protein kinase families > protein kinase (LRR-Xc)
Identifier: 18.4.1.10.3
Parent bin: Protein modification > phosphorylation > TKL protein kinase superfamily > LRR-X protein kinase families
